L-cysteine biosynthesis in Acinetobacter pragensis

Class: Amino-acid biosynthesis. Proteins placed by automatic annotation (unreviewed entries).

Sub-pathway: L-cysteine from L-serine
Step 2 of 2: cysteine synthase (EC 2.5.1.47). Genes: AZH43_13855 (A0A151Y0Q0), AZH43_10455 (A0A151Y2W1)
  O-acetyl-L-serine + hydrogen sulfide = L-cysteine + acetate [RHEA:14829]
